Pathway: Bacterial chemotaxis - Methylovorus sp. MP688
KEGG pathway mep02030
Organism: Methylovorus sp. MP688 (Prokaryotes > Bacteria > Betaproteobacteria > Methylovorus)
The steps and any description are KEGG's general ones. This genome's genes are matched to them by orthology.
Class: Cellular Processes > Cell motility

Chemotaxis is the process by which cells sense chemical gradients in their environment and then move towards more favorable conditions. In chemotaxis, events at the receptors control autophosphorylation of the CheA histidine kinase, and the phosphohistidine is the substrate for the response regulator CheY, which catalyzes the transfer of the phosphoryl group to a conserved aspartate. The resulting CheY-P can interact with the switch mechanism in the motor. This interaction causes a change in behavior, such as in direction or speed of rotation of flagella.

Interactions and regulation (reference wiring, genes placed by orthology):
- cheA/MPQ_2652 [cheA] activates MPQ_0851 [cheY]/MPQ_0861 [cheY]/MPQ_2654 [cheY] and cheB/MPQ_2641 [cheB] by phosphorylation.
- cheB/MPQ_2641 [cheB] activates and inhibits tar group (tar, MPQ_1390 [mcp], MPQ_1639 [mcp], MPQ_1932 [mcp], MPQ_2604 [mcp], MPQ_2605 [mcp], MPQ_2645 [mcp], MPQ_2647 [mcp], MPQ_2651 [mcp], MPQ_2655 [mcp]) by demethylation.
- tar group activates the complex of cheW group (cheW, MPQ_2644 [cheW], MPQ_2646 [cheW], MPQ_2649 [cheW]) + cheA/MPQ_2652 [cheA].
- MPQ_0851 [cheY]/MPQ_0861 [cheY]/MPQ_2654 [cheY] acts indirectly on the complex of fliN + fliM + fliG.
- The complex of fliN + fliM + fliG acts indirectly on the complex of motA/MPQ_0848 [motA] + motB/MPQ_0849 [motB].
- cheD/MPQ_2642 [cheD] activates tar group.
- cheR/MPQ_2643 [cheR] activates and inhibits tar group by methylation.
- cheZ inhibits MPQ_0851 [cheY]/MPQ_0861 [cheY]/MPQ_2654 [cheY] by dephosphorylation.
- fliN inhibits MPQ_0851 [cheY]/MPQ_0861 [cheY]/MPQ_2654 [cheY] by dephosphorylation.

Genes:
- tar (MPQ_0854): methyl-accepting chemotaxis sensory transducer [K03406]
- MPQ_1390: methyl-accepting chemotaxis sensory transducer [K03406]
- MPQ_1639: methyl-accepting chemotaxis sensory transducer [K03406]
- MPQ_1932: methyl-accepting chemotaxis sensory transducer [K03406]
- MPQ_2604: methyl-accepting chemotaxis sensory transducer with Pas/Pac sensor [K03406]
- MPQ_2605: methyl-accepting chemotaxis sensory transducer with Pas/Pac sensor [K03406]
- MPQ_2645: methyl-accepting chemotaxis sensory transducer [K03406]
- MPQ_2647: methyl-accepting chemotaxis sensory transducer [K03406]
- MPQ_2651: methyl-accepting chemotaxis sensory transducer [K03406]
- MPQ_2655: methyl-accepting chemotaxis sensory transducer [K03406]
- cheA (MPQ_0852): CheA signal transduction histidine kinase [K03407; EC 2.7.13.3]
- MPQ_2652: CheA signal transduction histidine kinase [K03407; EC 2.7.13.3]
- cheW (MPQ_0853): CheW protein [K03408]
- MPQ_2644: CheW protein [K03408]
- MPQ_2646: CheW protein [K03408]
- MPQ_2649: CheW protein [K03408]
- MPQ_0851: response regulator receiver protein [K03413]
- MPQ_0861: response regulator receiver protein [K03413]
- MPQ_2654: response regulator receiver protein [K03413]
- cheZ (MPQ_0862): chemotaxis phosphatase, CheZ [K03414]
- cheB (MPQ_0860): response regulator receiver modulated CheB methylesterase [K03412; EC 3.1.1.61, 3.5.1.44]
- MPQ_2641: response regulator receiver modulated CheB methylesterase [K03412; EC 3.1.1.61, 3.5.1.44]
- cheD (MPQ_0859): CheD, stimulates methylation of MCP protein [K03411; EC 3.5.1.44]
- MPQ_2642: CheD, stimulates methylation of MCP protein [K03411; EC 3.5.1.44]
- cheR (MPQ_0858): MCP methyltransferase, CheR-type [K00575; EC 2.1.1.80]
- MPQ_2643: MCP methyltransferase, CheR-type [K00575; EC 2.1.1.80]
- fliG (MPQ_0794): flagellar motor switch protein FliG [K02410]
- fliM (MPQ_0800): flagellar motor switch protein FliM [K02416]
- fliN (MPQ_0801): flagellar motor switch protein FliN [K02417]
- motA (MPQ_0835): MotA/TolQ/ExbB proton channel [K02556]
- MPQ_0848: flagellar motor protein MotA [K02556]
- motB (MPQ_0834): OmpA/MotB domain protein [K02557]
- MPQ_0849: OmpA/MotB domain protein [K02557]
